Urea cycle in Haloarcula vallismortis ATCC 29715

Class: Nitrogen metabolism. Proteins placed by automatic annotation (unreviewed entries).

Sub-pathway: L-ornithine and urea from L-arginine
Step 1 of 1: arginase (EC 3.5.3.1). Genes: C437_01997 (M0JQ00), C437_04541 (M0JR89)
  L-arginine + H2O = urea + L-ornithine [RHEA:20569]
